Histidine metabolism - Thermodesulfovibrio autotrophicus
KEGG pathway taut00340
Organism: Thermodesulfovibrio autotrophicus (Prokaryotes > Bacteria > Nitrospirota > Thermodesulfovibrio)
Projected from a reference pathway through KEGG orthologs, so not all of it need apply to this organism.
Class: Metabolism > Amino acid metabolism

[Histidine biosynthesis, PRPP => histidine (module M00026, partly present)]
Step 1: 5-Phospho-alpha-D-ribose 1-diphosphate <=> 1-(5-Phospho-D-ribosyl)-ATP. 1-(5-Phospho-D-ribosyl)-ATP + Diphosphate <=> ATP + 5-Phospho-alpha-D-ribose 1-diphosphate (R01071, EC 2.4.2.17). Catalysed by ATP phosphoribosyltransferase: hisG (V4D30_05200).
Step 2: 1-(5-Phospho-D-ribosyl)-ATP => Phosphoribosyl-AMP. Reaction R04035. No gene is listed for this step.
Step 3: Phosphoribosyl-AMP => 5-(5-Phospho-D-ribosylaminoformimino)-1-(5-phosphoribosyl)-imidazole-4-carboxamide. Phosphoribosyl-AMP + H2O <=> 5-(5-Phospho-D-ribosylaminoformimino)-1-(5-phosphoribosyl)-imidazole-4-carboxamide (R04037, EC 3.5.4.19). Catalysed by phosphoribosyl-AMP cyclohydrolase: hisI (V4D30_03440).
Step 4: 5-(5-Phospho-D-ribosylaminoformimino)-1-(5-phosphoribosyl)-imidazole-4-carboxamide <=> N-(5'-Phospho-D-1'-ribulosylformimino)-5-amino-1-(5''-phospho-D-ribosyl)-4-imidazolecarboxamide (R04640, EC 5.3.1.16). Catalysed by phosphoribosylformimino-5-aminoimidazole carboxamide ribotide isomerase: hisA (V4D30_06300).
Step 5: N-(5'-Phospho-D-1'-ribulosylformimino)-5-amino-1-(5''-phospho-D-ribosyl)-4-imidazolecarboxamide => D-erythro-1-(Imidazol-4-yl)glycerol 3-phosphate. N-(5'-Phospho-D-1'-ribulosylformimino)-5-amino-1-(5''-phospho-D-ribosyl)-4-imidazolecarboxamide + L-Glutamine <=> D-erythro-1-(Imidazol-4-yl)glycerol 3-phosphate + 1-(5'-Phosphoribosyl)-5-amino-4-imidazolecarboxamide + L-Glutamate (R04558, EC 4.3.2.10). Catalysed by imidazole glycerol-phosphate synthase subunit HisF: hisF (V4D30_06290); imidazole glycerol-phosphate synthase subunit HisH: hisH (V4D30_07495).
Step 6: D-erythro-1-(Imidazol-4-yl)glycerol 3-phosphate => 3-(Imidazol-4-yl)-2-oxopropyl phosphate. D-erythro-1-(Imidazol-4-yl)glycerol 3-phosphate <=> 3-(Imidazol-4-yl)-2-oxopropyl phosphate + H2O (R03457, EC 4.2.1.19). Catalysed by imidazoleglycerol-phosphate dehydratase: hisB (V4D30_01820).
Step 7: 3-(Imidazol-4-yl)-2-oxopropyl phosphate <=> L-Histidinol phosphate. L-Histidinol phosphate + 2-Oxoglutarate <=> 3-(Imidazol-4-yl)-2-oxopropyl phosphate + L-Glutamate (R03243, EC 2.6.1.9). Catalysed by histidinol-phosphate aminotransferase: hisC (V4D30_01825), hisC (V4D30_09280).
Step 8: L-Histidinol phosphate => L-Histidinol. Reaction R03013. No gene is listed for this step.
Step 9: L-Histidinol => L-Histidinal. L-Histidinol + NAD+ <=> L-Histidinal + NADH + H+ (R03012, EC 1.1.1.23). Catalysed by histidinol dehydrogenase: hisD (V4D30_05415).
Step 10: L-Histidinal => L-Histidine. L-Histidinal + H2O + NAD+ <=> L-Histidine + NADH + H+ (R01163, EC 1.1.1.23). Catalysed by histidinol dehydrogenase: hisD.
